MapMan bin: Lipid metabolism > fatty acid biosynthesis > citrate shuttle > cytosolic NAD-dependent malate dehydrogenase
Species: Solanum lycopersicum
Database: MapMan bin assignment (PLAZA 5.0)
Identifier: 5.1.1.3
Parent bin: Lipid metabolism > fatty acid biosynthesis > citrate shuttle

Genes assigned to this bin (2):
- Solyc09g090140.4
- Solyc01g090710.3
